7,8-dihydroneopterin triphosphate biosynthesis in Desulfuribacillus stibiiarsenatis

Class: Cofactor biosynthesis. Proteins placed by automatic annotation (unreviewed entries).

Sub-pathway: 7,8-dihydroneopterin triphosphate from GTP
Step 1 of 1: GTP cyclohydrolase I (EC 3.5.4.16). Genes: folE (BHU72_03750, A0A1E5L6W5)
  GTP + H2O = 7,8-dihydroneopterin 3'-triphosphate + formate + H(+) [RHEA:17473]
